Ubiquitin mediated proteolysis - Corticium candelabrum
KEGG pathway cclm04120
Organism: Corticium candelabrum (Eukaryotes > Animals > other Metazoa > Poriferans)
Projected from a reference pathway through KEGG orthologs, so not all of it need apply to this organism.
Only part of this genome's gene assignments is listed here.
Class: Genetic Information Processing > Folding, sorting and degradation

[Genes]
134191944: ubiquitin-conjugating enzyme E2 R [K02207; EC 2.3.2.23]
134176667: ubiquitin-large subunit ribosomal protein L40e [K02927]
134179355: ubiquitin-small subunit ribosomal protein S27Ae [K02977]
134193144: S-phase kinase-associated protein 1 [K03094]
134195946: ubiquitin-activating enzyme E1 [K03178; EC 6.2.1.45]
134194519: cullin 1 [K03347]
134179443: anaphase-promoting complex subunit 1 [K03348]
134192303: anaphase-promoting complex subunit 2 [K03349]
134193800: anaphase-promoting complex subunit 3 [K03350]
134184542: anaphase-promoting complex subunit 5 [K03352]
134196364: anaphase-promoting complex subunit 6 [K03353]
134197307: anaphase-promoting complex subunit 7 [K03354]
134185653: anaphase-promoting complex subunit 8 [K03355]
134195508: anaphase-promoting complex subunit 10 [K03357]
134197648: F-box and WD-40 domain protein 1/11 [K03362]
134195154: cell division cycle 20-like protein 1, cofactor of APC complex [K03364]
134189543: E3 ubiquitin-protein ligase RBX1 [K03868; EC 2.3.2.32]
134196269: cullin 3 [K03869]
134183163: elongin-C [K03872]
134193469: elongin-B [K03873]
134188687: E3 ubiquitin-protein ligase SIAH1 [K04506; EC 2.3.2.27]
134179963: ubiquitin-conjugating enzyme E2 L3 [K04552; EC 2.3.2.23]
134182160: ubiquitin-conjugating enzyme E2 J2 [K04554; EC 2.3.2.23]
134197218: ubiquitin-conjugating enzyme (huntingtin interacting protein 2) [K04649; EC 2.3.2.23]
134177865: ubiquitin-conjugating enzyme E2 C [K06688; EC 2.3.2.23]
134192250: ubiquitin-conjugating enzyme E2 D [K06689; EC 2.3.2.23]
134178369: polyubiquitin-like [K08770]
134191986: STIP1 homology and U-box containing protein 1 [K09561; EC 2.3.2.27]
134191011: E3 ubiquitin-protein ligase RFWD2 [K10143; EC 2.3.2.27]
134181202: RING finger and CHY zinc finger domain-containing protein 1 [K10144; EC 2.3.2.27]
134191007: F-box and WD-40 domain protein 8 [K10264]
134192117: de-etiolated-1 [K10571]
134194307: ubiquitin-conjugating enzyme E2 G1 [K10575; EC 2.3.2.23]
134197167: ubiquitin-conjugating enzyme E2 H [K10576; EC 2.3.2.23]
134184653: ubiquitin-conjugating enzyme E2 I [K10577]
134195986: ubiquitin-protein ligase E3 B [K10588; EC 2.3.2.26]
134185482: ubiquitin-protein ligase E3 C [K10589; EC 2.3.2.26]
134196367: E3 ubiquitin-protein ligase TRIP12 [K10590; EC 2.3.2.26]
134192697: E3 ubiquitin-protein ligase NEDD4 [K10591; EC 2.3.2.26]
134197461: E3 ubiquitin-protein ligase HUWE1 [K10592; EC 2.3.2.26]
134195893: E3 ubiquitin-protein ligase EDD1 [K10593; EC 2.3.2.26]
134189638: E3 ubiquitin-protein ligase HERC2 [K10595; EC 2.3.2.26]
134181928: ubiquitin conjugation factor E4 B [K10597; EC 2.3.2.27]
134193505: pre-mRNA-processing factor 19 [K10599; EC 2.3.2.27]
134179459: E3 ubiquitin-protein ligase synoviolin [K10601; EC 2.3.2.27]
134179561: E3 ubiquitin-protein ligase FANCL [K10606; EC 2.3.2.27]
134196668: tripartite motif-containing protein 37 [K10608; EC 2.3.2.27]
134196938: cullin 4 [K10609]
134187486: cullin 5 [K10612]
134194710: NEDD8-activating enzyme E1 [K10686; EC 6.2.1.64]
134187397: baculoviral IAP repeat-containing protein 2/3 [K16060]
134192508: E3 SUMO-protein ligase PIAS2 [K16063; EC 2.3.2.-]
134193609: ubiquitin-conjugating enzyme E2 E [K20217; EC 2.3.2.23]
